Oxidative phosphorylation - Gymnodinialimonas sp. 57CJ19
KEGG pathway gyj00190
Organism: Gymnodinialimonas sp. 57CJ19 (Prokaryotes > Bacteria > Alphaproteobacteria > Gymnodinialimonas)
Derived from the reference map by orthology, which does not show that the pathway is active here.
Class: Metabolism > Energy metabolism

[Reactions]
* Succinate + Quinone => Fumarate + Hydroquinone. Quinone + Succinate <=> Hydroquinone + Fumarate (R02164, EC 1.3.5.1). Catalysed by succinate dehydrogenase flavoprotein subunit: sdhA (AADW23_01315); succinate dehydrogenase iron-sulfur subunit: AADW23_01335; succinate dehydrogenase cytochrome b subunit: sdhC (AADW23_01305); succinate dehydrogenase membrane anchor subunit: sdhD (AADW23_01310); succinate dehydrogenase flavoprotein subunit: AADW23_02235; succinate dehydrogenase iron-sulfur subunit: AADW23_02220; succinate dehydrogenase subunit C: AADW23_02225; succinate dehydrogenase subunit D: sdhC (AADW23_02230).
* Ubiquinone + NADH + H+ => Ubiquinol + NAD+. Ubiquinone + NADH + H+ + 4 H+ <=> Ubiquinol + NAD+ + 4 H+ (R11945, EC 7.1.1.2). Catalysed by NADH-quinone oxidoreductase subunit A: AADW23_18480; NADH-quinone oxidoreductase subunit B: AADW23_18460; NADH-quinone oxidoreductase subunit C: AADW23_18455; NADH-quinone oxidoreductase subunit D: AADW23_18445; NADH-quinone oxidoreductase subunit E: AADW23_18430; NADH-quinone oxidoreductase subunit F: nuoF (AADW23_18415); NADH-quinone oxidoreductase subunit G: nuoG (AADW23_18395); NADH-quinone oxidoreductase subunit H: nuoH (AADW23_18385); NADH-quinone oxidoreductase subunit I: nuoI (AADW23_18380); NADH-quinone oxidoreductase subunit J: AADW23_18370; NADH-quinone oxidoreductase subunit K: nuoK (AADW23_18365); NADH-quinone oxidoreductase subunit L: nuoL (AADW23_18360); NADH-quinone oxidoreductase subunit M: AADW23_18355; NADH-quinone oxidoreductase subunit N: nuoN (AADW23_18350).

[Other genes on the map]
* petA (AADW23_04275): (GenBank) ubiquinol-cytochrome c reductase iron-sulfur subunit [K00411; EC 7.1.1.8]
* petA (AADW23_06985): (GenBank) ubiquinol-cytochrome c reductase iron-sulfur subunit [K00411; EC 7.1.1.8]
* AADW23_04280: cytochrome b N-terminal domain-containing protein [K00412]
* AADW23_04285: cytochrome c1 [K00413]
* cyoE (AADW23_09660): (GenBank) heme o synthase [K02257; EC 2.5.1.141]
* AADW23_09675: cytochrome c oxidase subunit 3 [K02276; EC 7.1.1.9]
* ctaD (AADW23_18060): (GenBank) cytochrome c oxidase subunit I [K02274; EC 7.1.1.9]
* coxB (AADW23_09655): (GenBank) cytochrome c oxidase subunit II [K02275; EC 7.1.1.9]
* AADW23_09670: cytochrome c oxidase assembly protein [K02258]
* ctaA (AADW23_13835): (GenBank) heme A synthase [K02259; EC 1.17.99.9]
* ccoN (AADW23_01725): (GenBank) cytochrome-c oxidase, cbb3-type subunit I [K00404; EC 7.1.1.9]
* ccoO (AADW23_01720): (GenBank) cytochrome-c oxidase, cbb3-type subunit II [K00405]
* AADW23_01715: cbb3-type cytochrome c oxidase subunit 3 [K00407]
* ccoP (AADW23_01710): (GenBank) cytochrome-c oxidase, cbb3-type subunit III [K00406]
* AADW23_06335: cytochrome ubiquinol oxidase subunit I [K00425; EC 7.1.1.7]
* AADW23_06340: cytochrome d ubiquinol oxidase subunit II [K00426; EC 7.1.1.7]
* AADW23_01755: cytochrome c family protein [K08738]
* AADW23_03540: cytochrome C [K08738]
* atpA (AADW23_00055): (GenBank) F0F1 ATP synthase subunit alpha [K02111; EC 7.1.2.2, 7.2.2.1]
* atpD (AADW23_00045): (GenBank) F0F1 ATP synthase subunit beta [K02112; EC 7.1.2.2, 7.2.2.1]
* AADW23_00050: F0F1 ATP synthase subunit gamma [K02115]
* AADW23_00060: F0F1 ATP synthase subunit delta [K02113]
* AADW23_00040: F0F1 ATP synthase subunit epsilon [K02114]
* AADW23_06470: F0F1 ATP synthase subunit A [K02108]
* AADW23_06480: F0F1 ATP synthase subunit B' [K02109]
* AADW23_06485: F0F1 ATP synthase subunit B [K02109]
* AADW23_06475: F0F1 ATP synthase subunit C [K02110]
* AADW23_17720: manganese-dependent inorganic pyrophosphatase [K15986; EC 3.6.1.1]
* AADW23_18815: RNA degradosome polyphosphate kinase [K00937; EC 2.7.4.1]
* ppk2 (AADW23_13565): (GenBank) polyphosphate kinase 2 [K22468; EC 2.7.4.34]

[Modules complete in this genome]
* Fumarate reductase, prokaryotes (M00150)
* Cytochrome c oxidase, cbb3-type (M00156)
* NADH:quinone oxidoreductase, prokaryotes (M00144)
* Succinate dehydrogenase, prokaryotes (M00149)
* Cytochrome bc1 complex respiratory unit (M00151)
* Cytochrome c oxidase, prokaryotes (M00155)
* F-type ATPase, prokaryotes and chloroplasts (M00157)
